# Secondary metabolism > phenolics > flavonoid biosynthesis > isoflavonoids > isoflavone 2'-hydroxylase

Organism: Trifolium pratense
Source: MapMan bin assignment (PLAZA 5.0)

Genes assigned to this bin (2):
- TPR.G23883
- TPR.G26880

Identifier: 9.2.2.9.3
Parent bin: Secondary metabolism > phenolics > flavonoid biosynthesis > isoflavonoids
